Pathway: Glycerophospholipid metabolism - Baumannia cicadellinicola Hc (Homalodisca coagulata)
KEGG pathway bci00564
Organism: Baumannia cicadellinicola Hc (Homalodisca coagulata) (Prokaryotes > Bacteria > other Gammaproteobacteria > Palibaumannia)
Derived from the reference map by orthology, which does not show that the pathway is active here.
Class: Metabolism > Lipid metabolism

Phosphatidylethanolamine (PE) biosynthesis, PA => PS => PE (module M00093, complete in this genome):
(1) Phosphatidate => CDP-diacylglycerol. CTP + Phosphatidate <=> Diphosphate + CDP-diacylglycerol (R01799, EC 2.7.7.41). Catalysed by phosphatidate cytidylyltransferase: cdsA (BCI_0533).
(2) CDP-diacylglycerol => Phosphatidylserine. CDP-diacylglycerol + L-Serine <=> CMP + Phosphatidylserine (R01800, EC 2.7.8.8). Catalysed by CDP-diacylglycerol---serine O-phosphatidyltransferase: pssA (BCI_0025).
(3) Phosphatidylserine => Phosphatidylethanolamine. Phosphatidylserine <=> Phosphatidylethanolamine + CO2 (R02055, EC 4.1.1.65). Catalysed by phosphatidylserine decarboxylase: psd (BCI_0587).

Further reactions:
sn-Glycerol 3-phosphate <=> Glycerone phosphate. sn-Glycerol 3-phosphate + NAD+ <=> Glycerone phosphate + NADH + H+ (R00842, EC 1.1.1.94). Catalysed by glycerol-3-phosphate dehydrogenase (NAD(P)+): gpsA (BCI_0173).
1-Acyl-sn-glycerol 3-phosphate => Phosphatidate. Phosphatidate + CoA <=> 1-Acyl-sn-glycerol 3-phosphate + Acyl-CoA (R02241, EC 2.3.1.51). Catalysed by 1-acyl-sn-glycerol-3-phosphate acyltransferase: plsC (BCI_0624).
sn-Glycerol 3-phosphate <=> Glycerone phosphate. sn-Glycerol 3-phosphate + NADP+ <=> Glycerone phosphate + NADPH + H+ (R00844, EC 1.1.1.94). Catalysed by glycerol-3-phosphate dehydrogenase (NAD(P)+): gpsA.
sn-Glycerol 3-phosphate => 1-Acyl-sn-glycerol 3-phosphate. sn-Glycerol 3-phosphate + Acyl-CoA <=> 1-Acyl-sn-glycerol 3-phosphate + CoA (R00851, EC 2.3.1.15). Catalysed by glycerol-3-phosphate O-acyltransferase: plsB (BCI_0020).
CDP-diacylglycerol => Phosphatidylglycerophosphate. CDP-diacylglycerol + sn-Glycerol 3-phosphate <=> CMP + Phosphatidylglycerophosphate (R01801, EC 2.7.8.5). Catalysed by CDP-diacylglycerol---glycerol-3-phosphate 3-phosphatidyltransferase: pgsA (BCI_0240).
Phosphatidylglycerophosphate => Phosphatidylglycerol. Phosphatidylglycerophosphate + H2O <=> Phosphatidylglycerol + Orthophosphate (R02029, EC 3.1.3.27). Catalysed by phosphatidylglycerophosphatase A: pgpA (BCI_0605).
Phosphatidylglycerol => Cardiolipin. 2 Phosphatidylglycerol <=> Cardiolipin + Glycerol (R07390, EC 2.7.8.-). Catalysed by cardiolipin synthase A/B: cls (BCI_0305).

Modules complete in this genome:
Phosphatidylethanolamine (PE) biosynthesis, PA => PS => PE (M00093)
